Pathway: Folate biosynthesis - Actinospongiicola halichondriae
KEGG pathway ahai00790
Organism: Actinospongiicola halichondriae (Prokaryotes > Bacteria > Actinomycetota > Actinospongiicola)
Projected from a reference pathway through KEGG orthologs, so not all of it need apply to this organism.
Only part of this genome's gene assignments is listed here.
Class: Metabolism > Metabolism of cofactors and vitamins

## PreQ1 biosynthesis, GTP => 7-Aminomethyl-7-deazaguanine (module M00988, complete in this genome)
(1) GTP => Formamidopyrimidine nucleoside triphosphate. GTP + H2O <=> Formamidopyrimidine nucleoside triphosphate (R00428, EC 3.5.4.16). Catalysed by GTP cyclohydrolase IA: folE (AB8619_02005).
(2) Formamidopyrimidine nucleoside triphosphate => 2,5-Diaminopyrimidine nucleoside triphosphate. Formamidopyrimidine nucleoside triphosphate + H2O <=> 2,5-Diaminopyrimidine nucleoside triphosphate + Formate (R05046, EC 3.5.4.16). Catalysed by GTP cyclohydrolase IA: folE.
(3) 2,5-Diaminopyrimidine nucleoside triphosphate <=> 2,5-Diamino-6-(5'-triphosphoryl-3',4'-trihydroxy-2'-oxopentyl)-amino-4-oxopyrimidine (R05048, EC 3.5.4.16). Catalysed by GTP cyclohydrolase IA: folE.
(4) 2,5-Diamino-6-(5'-triphosphoryl-3',4'-trihydroxy-2'-oxopentyl)-amino-4-oxopyrimidine => 7,8-Dihydroneopterin 3'-triphosphate. 7,8-Dihydroneopterin 3'-triphosphate + H2O <=> 2,5-Diamino-6-(5'-triphosphoryl-3',4'-trihydroxy-2'-oxopentyl)-amino-4-oxopyrimidine (R04639, EC 3.5.4.16). Catalysed by GTP cyclohydrolase IA: folE.
(5) 7,8-Dihydroneopterin 3'-triphosphate => 6-Carboxy-5,6,7,8-tetrahydropterin. 7,8-Dihydroneopterin 3'-triphosphate + H2O <=> 6-Carboxy-5,6,7,8-tetrahydropterin + Acetaldehyde + Triphosphate (R09959, EC 4.1.2.50). Catalysed by 6-pyruvoyltetrahydropterin/6-carboxytetrahydropterin synthase: queD (AB8619_00625).
(6) 6-Carboxy-5,6,7,8-tetrahydropterin => 7-Carboxy-7-carbaguanine. 6-Carboxy-5,6,7,8-tetrahydropterin <=> 7-Carboxy-7-carbaguanine + Ammonia (R10002, EC 4.3.99.3). Catalysed by 7-carboxy-7-deazaguanine synthase: queE (AB8619_00615).
(7) 7-Carboxy-7-carbaguanine => 7-Cyano-7-carbaguanine. 2 ATP + Ammonia + 7-Carboxy-7-carbaguanine <=> 2 AMP + 2 Diphosphate + 7-Cyano-7-carbaguanine (R09978, EC 6.3.4.20). Catalysed by 7-cyano-7-deazaguanine synthase: queC (AB8619_00610).
(8) 7-Cyano-7-carbaguanine => 7-Aminomethyl-7-carbaguanine. 7-Aminomethyl-7-carbaguanine + 2 NADP+ <=> 7-Cyano-7-carbaguanine + 2 NADPH + 2 H+ (R07605, EC 1.7.1.13). Catalysed by 7-cyano-7-deazaguanine reductase: queF (AB8619_00630).

## Tetrahydrofolate biosynthesis, GTP => THF (module M00126, partly present)
(1) GTP => Formamidopyrimidine nucleoside triphosphate. Reaction R00428 (folE), as in step 1 of module M00988.
(2) Formamidopyrimidine nucleoside triphosphate => 2,5-Diaminopyrimidine nucleoside triphosphate. Reaction R05046 (folE), as in step 2 of module M00988.
(3) 2,5-Diaminopyrimidine nucleoside triphosphate => 2,5-Diamino-6-(5'-triphosphoryl-3',4'-trihydroxy-2'-oxopentyl)-amino-4-oxopyrimidine. Reaction R05048 (folE), as in step 3 of module M00988.
(4) 2,5-Diamino-6-(5'-triphosphoryl-3',4'-trihydroxy-2'-oxopentyl)-amino-4-oxopyrimidine => 7,8-Dihydroneopterin 3'-triphosphate. Reaction R04639 (folE), as in step 4 of module M00988.
(5) 7,8-Dihydroneopterin 3'-triphosphate => Dihydroneopterin phosphate. Reaction R04638.
(6) Dihydroneopterin phosphate => 7,8-Dihydroneopterin. Reaction R04621.
* Alternative to steps 5-6: 7,8-Dihydroneopterin 3'-triphosphate => 7,8-Dihydroneopterin. 7,8-Dihydroneopterin 3'-triphosphate + 3 H2O <=> 7,8-Dihydroneopterin + 3 Orthophosphate (R04620, EC 3.1.3.1). Catalysed by alkaline phosphatase D: AB8619_18930.
(7) 7,8-Dihydroneopterin => 6-(Hydroxymethyl)-7,8-dihydropterin. 7,8-Dihydroneopterin <=> Glycolaldehyde + 6-(Hydroxymethyl)-7,8-dihydropterin (R03504, EC 4.1.2.25). Catalysed by 7,8-dihydroneopterin aldolase/epimerase/oxygenase: folB (AB8619_02080).
(8) 6-(Hydroxymethyl)-7,8-dihydropterin => 6-Hydroxymethyl-7,8-dihydropterin diphosphate. ATP + 6-(Hydroxymethyl)-7,8-dihydropterin <=> AMP + 6-Hydroxymethyl-7,8-dihydropterin diphosphate (R03503, EC 2.7.6.3). Catalysed by 2-amino-4-hydroxy-6-hydroxymethyldihydropteridine diphosphokinase: folK (AB8619_02085).
(9) From the product of step 7: 6-(Hydroxymethyl)-7,8-dihydropterin => Dihydropteroate. 6-(Hydroxymethyl)-7,8-dihydropterin + 4-Aminobenzoate <=> Dihydropteroate + H2O (R03066, EC 2.5.1.15). Catalysed by dihydropteroate synthase: folP (AB8619_02070), folP (AB8619_14175).
(10) From the product of step 8: 6-Hydroxymethyl-7,8-dihydropterin diphosphate => Dihydropteroate. 6-Hydroxymethyl-7,8-dihydropterin diphosphate + 4-Aminobenzoate <=> Diphosphate + Dihydropteroate (R03067, EC 2.5.1.15). Catalysed by dihydropteroate synthase: folP.
(11) Dihydropteroate => Dihydrofolate. Reaction R02237.
(12) Dihydrofolate <=> Tetrahydrofolate. Reaction R00936 or R00939.

## Further reactions
* 7,8-Dihydroneopterin 3'-triphosphate => 6-Pyruvoyltetrahydropterin. 7,8-Dihydroneopterin 3'-triphosphate <=> 6-Pyruvoyltetrahydropterin + Triphosphate (R04286, EC 4.2.3.12). Catalysed by 6-pyruvoyltetrahydropterin/6-carboxytetrahydropterin synthase: queD.
* GTP => (8S)-3',8-Cyclo-7,8-dihydroguanosine 5'-triphosphate. GTP + S-Adenosyl-L-methionine + Reduced acceptor <=> (8S)-3',8-Cyclo-7,8-dihydroguanosine 5'-triphosphate + 5'-Deoxyadenosine + L-Methionine + Acceptor (R09394, EC 4.1.99.22). Catalysed by GTP 3',8-cyclase: moaA (AB8619_13515).
* (8S)-3',8-Cyclo-7,8-dihydroguanosine 5'-triphosphate => Precursor Z. (8S)-3',8-Cyclo-7,8-dihydroguanosine 5'-triphosphate + H2O <=> Precursor Z + Diphosphate (R11372, EC 4.6.1.17). Catalysed by cyclic pyranopterin monophosphate synthase: moaC (AB8619_13510).
* 7,8-Dihydroneopterin => 7,8-Dihydroxanthopterin. 7,8-Dihydroneopterin + Oxygen <=> 7,8-Dihydroxanthopterin + Formate + Glycolaldehyde (R11037, EC 1.13.11.81). Catalysed by 7,8-dihydroneopterin aldolase/epimerase/oxygenase: folB.
* 7,8-Dihydroneopterin <=> 7,8-Dihydromonapterin (R11073, EC 5.1.99.8). Catalysed by 7,8-dihydroneopterin aldolase/epimerase/oxygenase: folB.

## Modules complete in this genome
* PreQ1 biosynthesis, GTP => 7-Aminomethyl-7-deazaguanine (M00988)
